Purine nucleoside salvage in Microbacterium kyungheense

Class: Purine metabolism. Proteins placed by automatic annotation (unreviewed entries).

Member: purine-nucleoside phosphorylase (EC 2.4.2.1). Genes: FB391_0767 (A0A543FKT2)
  a purine 2'-deoxy-D-ribonucleoside + phosphate = a purine nucleobase + 2-deoxy-alpha-D-ribose 1-phosphate [RHEA:36431]
